# Nicotinate and nicotinamide metabolism - Paenisporosarcina antarctica
KEGG pathway panc00760
Organism: Paenisporosarcina antarctica (Prokaryotes > Bacteria > Bacilli > Paenisporosarcina)
Genes are placed on KEGG's reference pathway by orthology. The organism may not use every step.
Class: Metabolism > Metabolism of cofactors and vitamins

NAD biosynthesis, aspartate => quinolinate => NAD (module M00115, complete in this genome):
(1) L-Aspartate => Iminoaspartate. L-Aspartate + Oxygen <=> Iminoaspartate + Hydrogen peroxide (R00481, EC 1.4.3.16). Catalysed by L-aspartate oxidase: nadB (E2636_04605).
(2) Iminoaspartate => Quinolinate. Quinolinate + 2 H2O + Orthophosphate <=> Iminoaspartate + Glycerone phosphate (R04292, EC 2.5.1.72). Catalysed by quinolinate synthase: nadA (E2636_04595).
(3) Quinolinate => Nicotinate D-ribonucleotide. Nicotinate D-ribonucleotide + Diphosphate + CO2 <=> Quinolinate + 5-Phospho-alpha-D-ribose 1-diphosphate (R03348, EC 2.4.2.19). Catalysed by nicotinate-nucleotide pyrophosphorylase (carboxylating): nadC (E2636_04600).
(4) Nicotinate D-ribonucleotide <=> Deamino-NAD+. ATP + Nicotinate D-ribonucleotide <=> Diphosphate + Deamino-NAD+ (R03005, EC 2.7.7.18). Catalysed by nicotinate-nucleotide adenylyltransferase: E2636_06780.
(5) Deamino-NAD+ => NAD+. ATP + Deamino-NAD+ + Ammonia <=> AMP + Diphosphate + NAD+ (R00189, EC 6.3.1.5). Catalysed by NAD+ synthase: nadE (E2636_02485).

Further reactions:
Succinate semialdehyde => Succinate. Succinate semialdehyde + NAD+ + H2O <=> Succinate + NADH + H+ (R00713, EC 1.2.1.16). Catalysed by succinate-semialdehyde dehydrogenase / glutarate-semialdehyde dehydrogenase: E2636_09155.
Succinate semialdehyde => Succinate. Succinate semialdehyde + NADP+ + H2O <=> Succinate + NADPH + H+ (R00714, EC 1.2.1.16, 1.2.1.79). Catalysed by succinate-semialdehyde dehydrogenase / glutarate-semialdehyde dehydrogenase: E2636_09155.
Nicotinate D-ribonucleotide <=> Nicotinate. Nicotinate D-ribonucleotide + Diphosphate + ADP + Orthophosphate <=> Nicotinate + 5-Phospho-alpha-D-ribose 1-diphosphate + ATP + H2O + H+ (R01724, EC 6.3.4.21). Catalysed by nicotinate phosphoribosyltransferase: E2636_02480.
Nicotinate D-ribonucleotide => Nicotinate D-ribonucleoside. Nicotinate D-ribonucleotide + H2O <=> Nicotinate D-ribonucleoside + Orthophosphate (R03346, EC 3.1.3.5). Catalysed by 5'/3'-nucleotidase: surE (E2636_16250).
Nicotinate D-ribonucleoside <=> Nicotinate. Nicotinate D-ribonucleoside + Orthophosphate <=> Nicotinate + alpha-D-Ribose 1-phosphate + H+ (R02295, EC 2.4.2.1). Catalysed by purine-nucleoside phosphorylase: deoD (E2636_08565).
Nicotinamide D-ribonucleotide <=> NAD+. ATP + Nicotinamide D-ribonucleotide <=> Diphosphate + NAD+ (R00137, EC 2.7.7.18). Catalysed by nicotinate-nucleotide adenylyltransferase: E2636_06780.
NAD+ => NADP+. ATP + NAD+ <=> ADP + NADP+ (R00104, EC 2.7.1.23). Catalysed by NAD+ kinase: E2636_05775, E2636_11310.
Nicotinamide D-ribonucleotide => Nicotinamide-beta-riboside. Nicotinamide D-ribonucleotide + H2O <=> Nicotinamide-beta-riboside + Orthophosphate (R02323, EC 3.1.3.5). Catalysed by 5'/3'-nucleotidase: surE.
Nicotinamide-beta-riboside <=> Nicotinamide. Nicotinamide-beta-riboside + Orthophosphate <=> Nicotinamide + alpha-D-Ribose 1-phosphate (R02294, EC 2.4.2.1). Catalysed by purine-nucleoside phosphorylase: deoD.

Modules complete in this genome:
NAD biosynthesis, aspartate => quinolinate => NAD (M00115)
